EMBL GEMs Bifidobacterium minimum LMG 11592: Tyrosine, Tryptophan, and Phenylalanine Metabolism
Organism: Bifidobacterium minimum LMG 11592
17 reactions and 18 genes.
The model file names no subsystems; reactions are grouped by the subsystem or pathway that their identifiers have in BiGG, VMH, KEGG or MetaCyc, so a group may be only a fragment of its pathway.

1. 3-deoxy-D-arabino-heptulosonate 7-phosphate synthetase (DDPA), EC 2.5.1.54
   D-Erythrose 4-phosphate + H2O + Phosphoenolpyruvate => 2-Dehydro-3-deoxy-D-arabino-heptonate 7-phosphate + Phosphate  (cytosol)
   Genes: WP_022860832.1 or WP_026647378.1

2. 3-dehydroquinate synthase (DHQS), EC 4.2.3.4
   2-Dehydro-3-deoxy-D-arabino-heptonate 7-phosphate => 3-Dehydroquinate + Phosphate  (cytosol)
   Genes: WP_033395274.1

3. 3-dehydroquinate dehydratase, irreversible (DHQTi), EC 4.2.1.10
   3-Dehydroquinate => 3-Dehydroshikimate + H2O  (cytosol)
   Genes: WP_022861353.1 or WP_033395358.1

4. Shikimate dehydrogenase (SHK3Dr), EC 1.1.1.282
   3-Dehydroshikimate + H+ + NADPH <=> NADP+ + Shikimate  (cytosol)
   Genes: WP_022860680.1

5. Shikimate kinase (SHKK), EC 2.7.1.71
   ATP + Shikimate => ADP + H+ + Shikimate 5-phosphate  (cytosol)

6. 3-phosphoshikimate 1-carboxyvinyltransferase (PSCVT), EC 2.5.1.19
   Phosphoenolpyruvate + Shikimate 5-phosphate <=> 5-O-(1-Carboxyvinyl)-3-phosphoshikimate + Phosphate  (cytosol)
   Genes: WP_051126223.1

7. Chorismate synthase (CHORS), EC 4.2.3.5
   5-O-(1-Carboxyvinyl)-3-phosphoshikimate => Chorismate + Phosphate  (cytosol)
   Genes: WP_022860738.1

8. Anthranilate synthase (ANS), EC 4.1.3.27
   Chorismate + L-Glutamine => Anthranilate + L-Glutamate + H+ + Pyruvate  (cytosol)
   Genes: WP_022860628.1

9. Anthranilate phosphoribosyltransferase (ANPRT), EC 2.4.2.18
   Anthranilate + 5-Phospho-alpha-D-ribose 1-diphosphate => Diphosphate + N-(5-Phospho-D-ribosyl)anthranilate  (cytosol)
   Genes: WP_022861014.1

10. Phosphoribosylanthranilate isomerase (irreversible) (PRAIi), EC 5.3.1.24
   N-(5-Phospho-D-ribosyl)anthranilate => 1-(2-Carboxyphenylamino)-1-deoxy-D-ribulose 5-phosphate  (cytosol)
   Genes: WP_022861109.1

11. Indole-3-glycerol-phosphate synthase (IGPS), EC 4.1.1.48
   1-(2-Carboxyphenylamino)-1-deoxy-D-ribulose 5-phosphate + H+ => C'-(3-Indolyl)-glycerol 3-phosphate + CO2 + H2O  (cytosol)

12. Tryptophan synthase (indoleglycerol phosphate) (TRPS1), EC 4.2.1.20
   C'-(3-Indolyl)-glycerol 3-phosphate + L-Serine => Glyceraldehyde 3-phosphate + H2O + L-Tryptophan  (cytosol)

13. Phenylalanine transaminase (PHETA1), EC 2.6.1.9
   2-Oxoglutarate + L-Phenylalanine <=> L-Glutamate + Phenylpyruvate  (cytosol)
   Genes: WP_022860807.1 or WP_022861335.1 or WP_022861731.1 or WP_022861797.1 or WP_081648070.1

14. Tyrosine transaminase (TYRTA), EC 2.6.1.1, 2.6.1.5, 2.6.1.57
   2-Oxoglutarate + L-Tyrosine <=> 3-(4-Hydroxyphenyl)pyruvate + L-Glutamate  (cytosol)
   Genes: WP_022860807.1 or WP_022861335.1 or WP_022861731.1 or WP_081648070.1

15. Chorismate mutase (CHORM), EC 5.4.99.5
   Chorismate => Prephenate  (cytosol)
   Genes: WP_022861045.1

16. Prephenate dehydrogenase (PPND), EC 1.3.1.12
   NAD+ + Prephenate => 3-(4-Hydroxyphenyl)pyruvate + CO2 + NADH  (cytosol)
   Genes: WP_022861044.1

17. Prephenate dehydratase (PPNDH), EC 4.2.1.91
   H+ + Prephenate => CO2 + H2O + Phenylpyruvate  (cytosol)
   Genes: WP_022861045.1